A KEGG organism pathway
Organism: Methylomagnum ishizawai (Prokaryotes > Bacteria > other Gammaproteobacteria > Methylomagnum)
Projected from a reference pathway through KEGG orthologs, so not all of it need apply to this organism.

Reaction sequence 1:
1) Glycine + Lipoylprotein <=> [Protein]-S8-aminomethyldihydrolipoyllysine + CO2 (R03425, EC 1.4.4.2). Catalysed by glycine cleavage system P protein (glycine dehydrogenase) subunit 1: gcvPA (MishRS11D_02520); glycine cleavage system P protein (glycine dehydrogenase) subunit 2: gcvPB (MishRS11D_40860).
2) [Protein]-S8-aminomethyldihydrolipoyllysine + Tetrahydrofolate <=> Dihydrolipoylprotein + 5,10-Methylenetetrahydrofolate + Ammonia (R04125, EC 2.1.2.10). Catalysed by glycine cleavage system T protein (aminomethyltransferase): gcvT (MishRS11D_05560).
3) Dihydrolipoylprotein => Lipoylprotein. Dihydrolipoylprotein + NAD+ <=> Lipoylprotein + NADH + H+ (R03815, EC 1.8.1.4). Catalysed by dihydrolipoyl dehydrogenase: lpdA (MishRS11D_17970).
4) From the substrate of step 2: Glycine + Tetrahydrofolate => Ammonia + 5,10-Methylenetetrahydrofolate. Glycine + Tetrahydrofolate + NAD+ <=> 5,10-Methylenetetrahydrofolate + Ammonia + CO2 + NADH + H+ (R01221, EC 1.4.1.27). Catalysed by glycine cleavage system P protein (glycine dehydrogenase) subunit 1: gcvPA; glycine cleavage system P protein (glycine dehydrogenase) subunit 2: gcvPB; dihydrolipoyl dehydrogenase: lpdA; glycine cleavage system T protein (aminomethyltransferase): gcvT; glycine cleavage system H protein: gcvH2 (MishRS11D_02530).

Reaction sequence 2 (genes listed for only part of it):
1) L-Aspartate => 4-Phospho-L-aspartate. ATP + L-Aspartate <=> ADP + 4-Phospho-L-aspartate (R00480, EC 2.7.2.4). Catalysed by aspartate kinase: lysC (MishRS11D_18740).
2) 4-Phospho-L-aspartate => L-Aspartate 4-semialdehyde. L-Aspartate 4-semialdehyde + Orthophosphate + NADP+ <=> 4-Phospho-L-aspartate + NADPH + H+ (R02291, EC 1.2.1.11). Catalysed by aspartate-semialdehyde dehydrogenase: asd (MishRS11D_31190).
3) L-Aspartate 4-semialdehyde <=> L-Homoserine. L-Homoserine + NAD+ <=> L-Aspartate 4-semialdehyde + NADH + H+ (R01773, EC 1.1.1.3). Catalysed by homoserine dehydrogenase: hom (MishRS11D_40890). Alternatively: L-Homoserine + NADP+ <=> L-Aspartate 4-semialdehyde + NADPH + H+ (R01775, EC 1.1.1.3). Catalysed by homoserine dehydrogenase: hom.
4) L-Homoserine => O-Phospho-L-homoserine. Reaction R01771. No gene is listed for this step.
5) O-Phospho-L-homoserine => L-Threonine. O-Phospho-L-homoserine + H2O <=> L-Threonine + Orthophosphate (R01466, EC 4.2.3.1). Catalysed by threonine synthase: thrC (MishRS11D_01630).

Reaction sequence 3 (genes listed for only part of it):
1) 3-Phospho-D-glycerate <=> 3-Phosphonooxypyruvate. 3-Phospho-D-glycerate + NAD+ <=> 3-Phosphonooxypyruvate + NADH + H+ (R01513, EC 1.1.1.95). Catalysed by D-3-phosphoglycerate dehydrogenase / 2-oxoglutarate reductase: MishRS11D_14730.
2) 3-Phosphonooxypyruvate <=> O-Phospho-L-serine. O-Phospho-L-serine + 2-Oxoglutarate <=> 3-Phosphonooxypyruvate + L-Glutamate (R04173, EC 2.6.1.52). Catalysed by phosphoserine aminotransferase: serC (MishRS11D_14720).
3) O-Phospho-L-serine => L-Serine. Reaction R00582. No gene is listed for this step.

Further reactions:
  Glycine <=> L-Serine. 5,10-Methylenetetrahydrofolate + Glycine + H2O <=> Tetrahydrofolate + L-Serine (R00945, EC 2.1.2.1). Catalysed by glycine hydroxymethyltransferase: glyA2 (MishRS11D_11390), MishRS11D_46570.
  L-Serine => Pyruvate. L-Serine <=> Pyruvate + Ammonia (R00220, EC 4.3.1.17, 4.3.1.19). Catalysed by L-serine dehydratase: sdaA (MishRS11D_05060); threonine dehydratase: ilvA1 (MishRS11D_29600).
  Glycine <=> Glyoxylate. Glycine + 2-Oxoglutarate <=> Glyoxylate + L-Glutamate (R00372, EC 2.6.1.44). Catalysed by alanine-glyoxylate transaminase / serine-glyoxylate transaminase / serine-pyruvate transaminase: agxT (MishRS11D_26210).
  L-Threonine => 2-Oxobutanoate. L-Threonine <=> 2-Oxobutanoate + Ammonia (R00996, EC 4.3.1.19). Catalysed by threonine dehydratase: ilvA1.
  L-Serine <=> Hydroxypyruvate. L-Serine + Pyruvate <=> Hydroxypyruvate + L-Alanine (R00585, EC 2.6.1.51). Catalysed by alanine-glyoxylate transaminase / serine-glyoxylate transaminase / serine-pyruvate transaminase: agxT.
  L-Serine <=> Glycine. L-Serine + Glyoxylate <=> Hydroxypyruvate + Glycine (R00588, EC 2.6.1.45). Catalysed by alanine-glyoxylate transaminase / serine-glyoxylate transaminase / serine-pyruvate transaminase: agxT.
  L-Serine => Phosphatidylserine. CDP-diacylglycerol + L-Serine <=> CMP + Phosphatidylserine (R01800, EC 2.7.8.8). Catalysed by CDP-diacylglycerol---serine O-phosphatidyltransferase: pssA (MishRS11D_29200).
  L-Serine => L-Tryptophan. L-Serine + Indoleglycerol phosphate <=> L-Tryptophan + D-Glyceraldehyde 3-phosphate + H2O (R02722, EC 4.2.1.20). Catalysed by tryptophan synthase alpha chain: trpA (MishRS11D_24020); tryptophan synthase beta chain: trpB (MishRS11D_24030).
  2-Phospho-D-glycerate <=> 3-Phospho-D-glycerate (R01518, EC 5.4.2.12). Catalysed by 2,3-bisphosphoglycerate-independent phosphoglycerate mutase: gpmI (MishRS11D_17650).

This pathway is Glycine, serine and threonine metabolism - Methylomagnum ishizawai.
KEGG pathway misz00260
Class: Metabolism > Amino acid metabolism

Serine is derived from 3-phospho-D-glycerate, an intermediate of glycolysis, and glycine is derived from serine. Threonine is an essential amino acid, which animals cannot synthesize. In bacteria and plants, threonine is derived from aspartate.

Modules complete in this genome:
  Glycine cleavage system (M00621)
